Path2Models BMID000000141615: Biotin metabolism
Organism: Treponema paraluiscuniculi (strain Cuniculi A)
2 reactions and 1 gene.
The model assigns no subsystems; reactions are grouped by the KEGG pathway of their KEGG reaction, so a group may be only a fragment of its pathway. Arrows are two-way because the pipeline did not curate directions.

1. Biotinyl-5'-AMP:apo-[carboxylase] ligase (AMP-forming) (MNXR48741_i), EC 6.3.4.10, 6.3.4.11, 6.3.4.15, 6.3.4.9
   H(+) + AMP + Holo-[carboxylase] <-> biotinyl-5'-AMP + Apo-[carboxylase]  (intracellular)
   Genes: TPCCA_0357

2. biotin:CoA ligase (AMP-forming) (MNXR934_i), EC 6.2.1.11, 6.3.4.10, 6.3.4.11, 6.3.4.15, 6.3.4.9
   H(+) + ATP + biotin <-> diphosphate(3-) + biotinyl-5'-AMP  (intracellular)
   Genes: TPCCA_0357